RNA biosynthesis > transcriptional regulation > transcriptional repression > transcriptional repressor (NF-X1)
Trochodendron aralioides, MapMan bin assignment (PLAZA 5.0)

Identifier: 15.5.51.5
Parent bin: RNA biosynthesis > transcriptional regulation > transcriptional repression

Genes assigned to this bin (3):
- TAR636G1371
- TAR636G1503
- TAR636G2646
